CTP biosynthesis via salvage pathway in Natrinema zhouii

Class: Pyrimidine metabolism. Proteins placed by automatic annotation (unreviewed entries).

Sub-pathway: CTP from cytidine
Step 1 of 3: uridine/cytidine kinase (EC 2.7.1.48). Genes: udk (HYG81_07075, A0A7D6CQA6)
  cytidine + ATP = CMP + ADP + H(+) [RHEA:24674]
  uridine + ATP = UMP + ADP + H(+) [RHEA:16825]
